Methane metabolism in Planktothrix rubescens
Subsystem of Planktothrix_rubescens_NIVA-CYA_407_net_KBase_model (jackmeersman/ComputationalBiologyResearch), a genome-scale metabolic model of Planktothrix rubescens. It holds 4 reactions and 7 genes.
The model file names no subsystems; reactions are grouped by the subsystem or pathway that their identifiers have in BiGG, VMH, KEGG or MetaCyc, so a group may be only a fragment of its pathway.

reaction | equation | compartment | EC | gene rule | PMID
S-(hydroxymethyl)glutathione dehydrogenase | NAD + S-(Hydroxymethyl)glutathione <=> NADH + H+ + S-Formylglutathione | cytosol_0 | 1.-.-.-, 1.1.1.284 | kb|g.208432.CDS.157 | -
ATP:D-fructose-6-phosphate 1-phosphotransferase | ATP + D-fructose-6-phosphate <=> ADP + H+ + D-fructose-1,6-bisphosphate | cytosol_0 | 2.7.1.11 | kb|g.208432.CDS.152 or kb|g.208432.CDS.397 or kb|g.208432.CDS.96 | -
D-Fructose-1,6-bisphosphate 1-phosphohydrolase | H2O + D-fructose-1,6-bisphosphate => Phosphate + D-fructose-6-phosphate | cytosol_0 | 3.1.3.11 | ((kb|g.208432.CDS.2550)) or ((kb|g.208432.CDS.794)) | -
D fructose 1 6 bisphosphate D glyceraldehyde 3 phosphate lyase glycerone phosphate forming | D-fructose-1,6-bisphosphate <=> Glycerone-phosphate + Glyceraldehyde3-phosphate | cytosol_0 | 4.1.2.13 | kb|g.208432.CDS.2113 | -